Pathway: Pyruvate metabolism - Caldichromatium japonicum
KEGG pathway cjap00620
Organism: Caldichromatium japonicum (Prokaryotes > Bacteria > other Gammaproteobacteria > Caldichromatium)
Projected from a reference pathway through KEGG orthologs, so not all of it need apply to this organism.
Class: Metabolism > Carbohydrate metabolism

## Pyruvate oxidation, pyruvate => acetyl-CoA (module M00307, complete in this genome)
1) Pyruvate + Thiamin diphosphate => 2-(alpha-Hydroxyethyl)thiamine diphosphate. Pyruvate + Thiamin diphosphate <=> 2-(alpha-Hydroxyethyl)thiamine diphosphate + CO2 (R00014, EC 1.2.4.1). Catalysed by pyruvate dehydrogenase E1 component: aceE (GWK36_08085).
2) 2-(alpha-Hydroxyethyl)thiamine diphosphate + Enzyme N6-(lipoyl)lysine <=> [Dihydrolipoyllysine-residue acetyltransferase] S-acetyldihydrolipoyllysine + Thiamin diphosphate (R03270, EC 1.2.4.1). Catalysed by pyruvate dehydrogenase E1 component: aceE.
3) [Dihydrolipoyllysine-residue acetyltransferase] S-acetyldihydrolipoyllysine <=> Acetyl-CoA + Enzyme N6-(dihydrolipoyl)lysine. Acetyl-CoA + Enzyme N6-(dihydrolipoyl)lysine <=> CoA + [Dihydrolipoyllysine-residue acetyltransferase] S-acetyldihydrolipoyllysine (R02569, EC 2.3.1.12). Catalysed by pyruvate dehydrogenase E2 component (dihydrolipoyllysine-residue acetyltransferase): aceF (GWK36_08090).
- Alternative to steps 1-3: Pyruvate => Acetyl-CoA. Pyruvate + CoA + NAD+ <=> Acetyl-CoA + CO2 + NADH + H+ (R00209, EC 1.2.1.104). Catalysed by pyruvate dehydrogenase E1 component: aceE; dihydrolipoyl dehydrogenase: lpdA (GWK36_08095); pyruvate dehydrogenase E2 component (dihydrolipoyllysine-residue acetyltransferase): aceF. Alternatively: 2 Reduced ferredoxin + Acetyl-CoA + CO2 + 2 H+ <=> 2 Oxidized ferredoxin + Pyruvate + CoA (R01196, EC 1.2.7.1). Catalysed by pyruvate-ferredoxin/flavodoxin oxidoreductase: GWK36_11160, nifJ (GWK36_01245). Alternatively: Pyruvate + CoA + Oxidized flavodoxin <=> Acetyl-CoA + CO2 + Reduced flavodoxin (R10866, EC 1.2.8.1). Catalysed by pyruvate-ferredoxin/flavodoxin oxidoreductase: GWK36_11160, nifJ.
4) Enzyme N6-(dihydrolipoyl)lysine <=> Enzyme N6-(lipoyl)lysine. Enzyme N6-(dihydrolipoyl)lysine + NAD+ <=> Enzyme N6-(lipoyl)lysine + NADH + H+ (R07618, EC 1.8.1.4). Catalysed by dihydrolipoyl dehydrogenase: lpdA.

## Phosphate acetyltransferase-acetate kinase pathway, acetyl-CoA => acetate (module M00579, complete in this genome)
1) Acetyl-CoA <=> Acetyl phosphate. Acetyl-CoA + Orthophosphate <=> CoA + Acetyl phosphate (R00230, EC 2.3.1.8). Catalysed by phosphate acetyltransferase: GWK36_06465.
2) Acetyl phosphate <=> Acetate. ATP + Acetate <=> ADP + Acetyl phosphate (R00315, EC 2.7.2.1). Catalysed by acetate kinase: GWK36_06470.

## CAM (Crassulacean acid metabolism), light (module M00169, complete in this genome)
1) (S)-Malate <=> Pyruvate + CO2. (S)-Malate + NADP+ <=> Pyruvate + CO2 + NADPH + H+ (R00216, EC 1.1.1.40). Catalysed by malate dehydrogenase (oxaloacetate-decarboxylating)(NADP+): GWK36_00245.
2) Pyruvate <=> Phosphoenolpyruvate. ATP + Pyruvate + Orthophosphate <=> AMP + Phosphoenolpyruvate + Diphosphate (R00206, EC 2.7.9.1). Catalysed by pyruvate, orthophosphate dikinase: GWK36_07020.

## Further reactions
- Phosphoenolpyruvate => Oxaloacetate. Orthophosphate + Oxaloacetate <=> H2O + Phosphoenolpyruvate + CO2 (R00345, EC 4.1.1.31). Catalysed by phosphoenolpyruvate carboxylase: GWK36_00355.
- Pyruvate <=> Phosphoenolpyruvate. ATP + Pyruvate + H2O <=> AMP + Phosphoenolpyruvate + Orthophosphate (R00199, EC 2.7.9.2). Catalysed by pyruvate, water dikinase: ppsA (GWK36_08805).
- Phosphoenolpyruvate => Pyruvate. ATP + Pyruvate <=> ADP + Phosphoenolpyruvate (R00200, EC 2.7.1.40). Catalysed by pyruvate kinase: pyk (GWK36_07560).
- Acetyl phosphate => Acetate. Acetyl phosphate + H2O <=> Acetate + Orthophosphate (R00317, EC 3.6.1.7). Catalysed by acylphosphatase: GWK36_04710.
- Acetate <=> Acetyl adenylate. ATP + Acetate <=> Diphosphate + Acetyl adenylate (R00316, EC 6.2.1.1). Catalysed by acetyl-CoA synthetase: acs (GWK36_13465).
- Acetyl adenylate <=> Acetyl-CoA. Acetyl adenylate + CoA <=> AMP + Acetyl-CoA (R00236, EC 6.2.1.1). Catalysed by acetyl-CoA synthetase: acs.
- Acetyl-CoA => Acetoacetyl-CoA. 2 Acetyl-CoA <=> CoA + Acetoacetyl-CoA (R00238, EC 2.3.1.9). Catalysed by acetyl-CoA C-acetyltransferase: GWK36_02405.
- Acetyl-CoA => (R)-2-Hydroxybutane-1,2,4-tricarboxylate. Acetyl-CoA + H2O + 2-Oxoglutarate <=> (R)-2-Hydroxybutane-1,2,4-tricarboxylate + CoA (R00271, EC 2.3.3.14). Catalysed by homocitrate synthase NifV: nifV (GWK36_11715).
- Pyruvate => Oxaloacetate. ATP + Pyruvate + HCO3- <=> ADP + Orthophosphate + Oxaloacetate (R00344, EC 6.4.1.1). Catalysed by pyruvate carboxylase subunit A: GWK36_06805; pyruvate carboxylase subunit B: oadA (GWK36_06810).
- Acetyl-CoA => Malonyl-CoA. ATP + Acetyl-CoA + HCO3- <=> ADP + Orthophosphate + Malonyl-CoA (R00742, EC 6.4.1.2). Catalysed by acetyl-CoA carboxylase, biotin carboxylase subunit: accC (GWK36_08920); acetyl-CoA carboxylase carboxyl transferase subunit alpha: GWK36_07470; acetyl-CoA carboxylase carboxyl transferase subunit beta: GWK36_01165; acetyl-CoA carboxylase biotin carboxyl carrier protein: GWK36_08925.
- Acetyl-CoA => alpha-Isopropylmalate. alpha-Isopropylmalate + CoA <=> Acetyl-CoA + 3-Methyl-2-oxobutanoic acid + H2O (R01213, EC 2.3.3.13). Catalysed by 2-isopropylmalate synthase: GWK36_14180.
- Phosphoenolpyruvate => Pyruvate. Nucleoside triphosphate + Pyruvate <=> NDP + Phosphoenolpyruvate (R02320, EC 2.7.1.40). Catalysed by pyruvate kinase: pyk.
- (S)-Malate <=> Fumarate. (S)-Malate <=> Fumarate + H2O (R01082, EC 4.2.1.2). Catalysed by fumarate hydratase, class I: GWK36_05840.
- (R)-S-Lactoylglutathione => (R)-Lactate. (R)-S-Lactoylglutathione + H2O <=> Glutathione + (R)-Lactate (R01736, EC 3.1.2.6). Catalysed by hydroxyacylglutathione hydrolase: gloB (GWK36_05615), GWK36_09395.

## Modules complete in this genome
- Phosphate acetyltransferase-acetate kinase pathway, acetyl-CoA => acetate (M00579)
- Pyruvate oxidation, pyruvate => acetyl-CoA (M00307)
- CAM (Crassulacean acid metabolism), light (M00169)
